L-threonine biosynthesis in Bifidobacterium simiarum

Class: Amino-acid biosynthesis. Proteins placed by automatic annotation (unreviewed entries).

Sub-pathway: L-threonine from L-aspartate
Step 1 of 5: aspartate kinase (EC 2.7.2.4). Genes: CSQ87_02690 (A0A2M9HG79), CSQ87_02685 (A0A2M9HGM7)
  L-aspartate + ATP = 4-phospho-L-aspartate + ADP [RHEA:23776]
Step 2 of 5: aspartate-semialdehyde dehydrogenase (EC 1.2.1.11). Genes: asd (CSQ87_02680, A0A2M9HG41)
  L-aspartate 4-semialdehyde + phosphate + NADP(+) = 4-phospho-L-aspartate + NADPH + H(+) [RHEA:24284]
Step 3 of 5: homoserine dehydrogenase (EC 1.1.1.3). Genes: CSQ87_08020 (A0A2M9HDL3)
  L-homoserine + NAD(+) = L-aspartate 4-semialdehyde + NADH + H(+) [RHEA:15757]
  L-homoserine + NADP(+) = L-aspartate 4-semialdehyde + NADPH + H(+) [RHEA:15761]
Step 4 of 5: homoserine kinase (EC 2.7.1.39). Genes: thrB (CSQ87_08015, A0A2M9HDI6)
  L-homoserine + ATP = O-phospho-L-homoserine + ADP + H(+) [RHEA:13985]
